Nucleotide excision repair - Streptomyces glycanivorans
KEGG pathway sgly03420
Organism: Streptomyces glycanivorans (Prokaryotes > Bacteria > Actinomycetota > Streptomyces)
Projected from a reference pathway through KEGG orthologs, so not all of it need apply to this organism.
Only part of this genome's gene assignments is listed here.
Class: Genetic Information Processing > Replication and repair

Nucleotide excision repair (NER) is a mechanism to recognize and repair bulky DNA damage caused by compounds, environmental carcinogens, and exposure to UV-light. In humans hereditary defects in the NER pathway are linked to at least three diseases: xeroderma pigmentosum (XP), Cockayne syndrome (CS), and trichothiodystrophy (TTD). The repair of damaged DNA involves at least 30 polypeptides within two different sub-pathways of NER known as transcription-coupled repair (TCR-NER) and global genome repair (GGR-NER). TCR refers to the expedited repair of lesions located in the actively transcribed strand of genes by RNA polymerase II (RNAP II). In GGR-NER the first step of damage recognition involves XPC-hHR23B complex together with XPE complex (in prokaryotes, uvrAB complex). The following steps of GGR-NER and TCR-NER are similar.

Genes
  ligA (P8A20_04610): DNA ligase (NAD+) [K01972; EC 6.5.1.2]
  polA (P8A20_27760): DNA polymerase I [K02335; EC 2.7.7.7]
  pcrA (P8A20_13920): DNA helicase PcrA [K03657; EC 5.6.2.4]
  uvrB (P8A20_27910): excinuclease ABC subunit B [K03702]
  uvrC (P8A20_27950): excinuclease ABC subunit C [K03703]
  mfd (P8A20_21285): transcription-repair coupling factor (superfamily II helicase) [K03723; EC 5.6.2.4]
  P8A20_15635: DEAD/DEAH box helicase [K10843; EC 5.6.2.4]
